L-phenylalanine biosynthesis in Mangrovihabitans endophyticus

Class: Amino-acid biosynthesis. Proteins placed by automatic annotation (unreviewed entries).

Sub-pathway: phenylpyruvate from prephenate
Step 1 of 1: prephenate dehydratase (EC 4.2.1.51). Genes: pheA (GCM10012284_29700, A0A8J3C1A7)
  prephenate + H(+) = 3-phenylpyruvate + CO2 + H2O [RHEA:21648]
